MapMan bin: Multi-process regulation > Programmed Cell Death (PCD) system > PCD suppressor (BON)
Species: Asparagus officinalis
Database: MapMan bin assignment (PLAZA 5.0)
Identifier: 27.2.5
Parent bin: Multi-process regulation > Programmed Cell Death (PCD) system

Genes assigned to this bin (2):
- evm.TU.AsparagusV1_09.1502.V1.1
- evm.TU.AsparagusV1_07.1371.V1.1
